# L484_013689 targets

Organism: Morus notabilis
Source: PlantRegMap
Method: promoter scan with the factor's binding motif, no further support

Genes with the motif in their promoter (252):
L484_013760, L484_008053, L484_010866, L484_017394, L484_007203, L484_008742, L484_003255, L484_014704, L484_013408, L484_012269, L484_002976, L484_014750, L484_018886, L484_000256, L484_007139, L484_004421, L484_014706, L484_025747, L484_023700, L484_018591, L484_024195, L484_011425, L484_019784, L484_005809, L484_013137,
L484_027907, L484_007831, L484_024743, L484_022840, L484_002292, L484_018404, L484_018693, L484_013955, L484_023364, L484_009245, L484_006381, L484_016452, L484_008069, L484_001513, L484_003964, L484_023520, L484_014368, L484_008543, L484_010008, L484_007725, L484_018125, L484_011125, L484_011949, L484_003882, L484_010102,
L484_008100, L484_014436, L484_023392, L484_021086, L484_013745, L484_018608, L484_002768, L484_018051, L484_008861, L484_000847, L484_008802, L484_000129, L484_012739, L484_015613, L484_010399, L484_024219, L484_022896, L484_017444, L484_023538, L484_022592, L484_002025, L484_024955, L484_013716, L484_007788, L484_025296,
L484_000152, L484_019525, L484_009469, L484_008437, L484_004083, L484_013679, L484_020964, L484_018199, L484_002694, L484_028021, L484_010870, L484_006239, L484_004657, L484_022857, L484_010377, L484_026601, L484_000904, L484_005436, L484_011456, L484_011924, L484_025060, L484_020662, L484_000403, L484_018335, L484_021185,
L484_017121, L484_016036, L484_025424, L484_021900, L484_008711, L484_018777, L484_010386, L484_007712, L484_014707, L484_022590, L484_006122, L484_021911, L484_020894, G-type, L484_003823, L484_010573, L484_021172, L484_006107, L484_024076, L484_024220, L484_002778, L484_015594, L484_006710, L484_002358, L484_026348,
L484_020681, L484_000738, L484_025315, L484_024868, L484_004309, L484_004648, L484_019418, L484_001724, L484_002262, L484_005623, L484_021761, NAC, L484_007980, L484_023100, L484_007404, L484_014056, L484_023996, L484_021921, L484_024675, L484_002384, L484_027351, TMV, L484_000651, L484_009935, L484_015849,
L484_008067, L484_019593, L484_014419, L484_008410, L484_013143, L484_013795, L484_012172, L484_000414, L484_006684, L484_022067, L484_027218, L484_002050, L484_015313, L484_019286, L484_002340, L484_017976, L484_003708, L484_014964, L484_027874, L484_020465, L484_020281, L484_027034, L484_005465, L484_006244, L484_011962,
L484_001595, L484_012804, L484_001681, L484_019592, L484_010549, L484_018987, L484_009668, L484_024503, L484_007920, L484_019269, L484_013398, L484_008622, L484_003758, L484_022800, L484_026629, L484_025292, L484_025980, L484_001832, L484_024891, L484_022025, L484_019481, L484_013854, L484_022649, L484_023348, L484_027770,
L484_027610, L484_023097, L484_024914, L484_022227, L484_015285, L484_002574, L484_013980, L484_023365, L484_020520, L484_009691, L484_013951, L484_009303, L484_008713, L484_001671, L484_025188, L484_000902, L484_016459, L484_028025, L484_024737, L484_009621, L484_027734, L484_002830, L484_013801, L484_012796, L484_025512,
L484_008886, L484_000277, L484_004718, L484_012316, L484_016384, L484_012408, L484_021971, L484_022550, L484_020793, L484_024681, L484_011461, L484_015799, L484_009622, L484_000182, L484_025330, L484_021732, L484_027329, L484_011555, L484_005349, L484_017324, L484_002769, L484_000421, L484_014966, L484_002487, L484_022199,
L484_025031, L484_018752
